CDP-diacylglycerol biosynthesis in Trichinella pseudospiralis

Class: Phospholipid metabolism. Proteins placed by automatic annotation (unreviewed entries).

Sub-pathway: CDP-diacylglycerol from sn-glycerol 3-phosphate
Step 3 of 3: phosphatidate cytidylyltransferase (EC 2.7.7.41). Genes: CdsA (T4B_4326, A0A0V0YP36), Cds1 (T4B_4326, A0A0V1IVY3)
  a 1,2-diacyl-sn-glycero-3-phosphate + CTP + H(+) = a CDP-1,2-diacyl-sn-glycerol + diphosphate [RHEA:16229]

Not placed at a step:
Other members. Genes: CdsA (T4D_8693, A0A0V1FVF3), tamm41 (T4D_8624, A0A0V1G545), tamm41 (T4B_15388, A0A0V1J2J8)
